Organism: Halobacillus trueperi. Proteins placed by automatic annotation (unreviewed entries).

Sub-pathway: betaine aldehyde from choline (cytochrome c reductase route)
Step 1 of 1: choline dehydrogenase (EC 1.1.99.1). Genes: betA (DYE48_15845, A0A3E0J3T9)
  choline + A = betaine aldehyde + AH2 [RHEA:17433]

Pathway: betaine biosynthesis via choline pathway (amine and polyamine biosynthesis) in Halobacillus trueperi.
